# Protein homeostasis > proteolysis > serine-type peptidase activities > S10-class serine carboxypeptidase (SCPL)

Organism: Triticum aestivum
Source: MapMan bin assignment (PLAZA 5.0)

Genes assigned to this bin (208):
LOC100037540, LOC123039109, LOC123039241, LOC123040166, LOC123043905, LOC123045335, LOC123046067, LOC123046384, LOC123046386, LOC123046387, LOC123046945, LOC123047117, LOC123049770, LOC123051280, LOC123051771, LOC123051772, LOC123053055, LOC123053173, LOC123053948, LOC123054231, LOC123054232, LOC123054234, LOC123054776, LOC123056846, LOC123058227,
LOC123058561, LOC123060322, LOC123060572, LOC123062311, LOC123062498, LOC123063225, LOC123064935, LOC123068840, LOC123069134, LOC123069504, LOC123069506, LOC123071080, LOC123071305, LOC123072133, LOC123074874, LOC123077337, LOC123077664, LOC123077998, LOC123078009, LOC123078732, LOC123079158, LOC123079645, LOC123080409, LOC123081655, LOC123081696,
LOC123083986, LOC123083987, LOC123084332, LOC123084731, LOC123086326, LOC123086544, LOC123086747, LOC123086990, LOC123086992, LOC123086993, LOC123090973, LOC123090977, LOC123090978, LOC123091381, LOC123091703, LOC123091711, LOC123093364, LOC123093730, LOC123093731, LOC123094202, LOC123095130, LOC123095152, LOC123095995, LOC123095996, LOC123095997,
LOC123096019, LOC123096221, LOC123096353, LOC123096686, LOC123098636, LOC123098973, LOC123100127, LOC123100212, LOC123101377, LOC123101381, LOC123101382, LOC123101384, LOC123101784, LOC123104014, LOC123104155, LOC123104450, LOC123107168, LOC123107169, LOC123107171, LOC123107173, LOC123107246, LOC123107449, LOC123108354, LOC123112392, LOC123116291,
LOC123116292, LOC123116293, LOC123116294, LOC123116296, LOC123116297, LOC123116298, LOC123116299, LOC123116587, LOC123116588, LOC123120614, LOC123120615, LOC123121762, LOC123121763, LOC123121913, LOC123121915, LOC123122220, LOC123122618, LOC123124919, LOC123124920, LOC123124923, LOC123124924, LOC123124925, LOC123124926, LOC123125194, LOC123127275,
LOC123127685, LOC123128757, LOC123129538, LOC123129911, LOC123131724, LOC123133552, LOC123135574, LOC123136415, LOC123136882, LOC123137572, LOC123139087, LOC123143099, LOC123143145, LOC123144328, LOC123144904, LOC123145267, LOC123145895, LOC123147553, LOC123150405, LOC123150508, LOC123150519, LOC123152400, LOC123154020, LOC123154672, LOC123154963,
LOC123156888, LOC123158385, LOC123159565, LOC123159683, LOC123160010, LOC123161709, LOC123165118, LOC123165670, LOC123166787, LOC123166880, LOC123167376, LOC123167764, LOC123168579, LOC123168605, LOC123172254, LOC123172256, LOC123172358, LOC123172725, LOC123177784, LOC123181263, LOC123182431, LOC123182510, LOC123182613, LOC123183266, LOC123184846,
LOC123185442, LOC123187119, LOC123187252, LOC123187679, LOC123189839, LOC123190120, LOC123190121, LOC123190122, LOC123190619, LOC123191370, LOC123191739, LOC543105, TraesCS1B03G0280400, TraesCS1D03G0992000, TraesCS2A03G0678600, TraesCS2D03G0188600, TraesCS3B03G0265300, TraesCS3B03G0372600, TraesCS4A03G0757400, TraesCS4B03G0133600, TraesCS4B03G0133800, TraesCS4B03G0201100, TraesCS4D03G0018900, TraesCS4D03G0019000, TraesCS4D03G0112900,
TraesCS5A03G0605200, TraesCS5A03G0612400, TraesCS5A03G0612700, TraesCS5A03G0612900, TraesCS5A03G0654300, TraesCS6A03G0159300, TraesCS6D03G0145000, TraesCS7A03G0004100

Identifier: 19.4.2.2
Parent bin: Protein homeostasis > proteolysis > serine-type peptidase activities
